Thiamine biosynthesis in Zobellia galactanivorans DsiJT

Genome GCF_000973105.1 (Bacteroidota); 7 of 11 orthologous groups present.

- ThiC, 4-amino-2-methyl-5-hydroxymethylpyrimidine (HMP) synthase ThiC (COG0422; EC 4.1.99.17): ZOBGAL_RS17170 (WP_013994982.1, 619 aa)
  5-amino-1-(5-phospho-beta-D-ribosyl)imidazole + S-adenosyl-L-methionine = 4-amino-2-methyl-5-(phosphooxymethyl)pyrimidine + CO + 5'-deoxyadenosine + formate + L-methionine + 3 H(+)
- ThiD, Hydroxymethylpyrimidine/phosphomethylpyrimidine kinase (COG0351; EC 2.7.1.49;EC 2.7.4.7): ZOBGAL_RS17130 (WP_013994974.1, 265 aa)
  4-amino-5-hydroxymethyl-2-methylpyrimidine + ATP = 4-amino-2-methyl-5-(phosphooxymethyl)pyrimidine + ADP + H(+); 4-amino-2-methyl-5-(phosphooxymethyl)pyrimidine + ATP = 4-amino-2-methyl-5-(diphosphooxymethyl)pyrimidine + ADP
- ThiS, Sulfur carrier protein ThiS (COG2104): ZOBGAL_RS17165 (WP_013994981.1, 67 aa)
- ThiE, Thiamine monophosphate synthase (COG0352; EC 2.5.1.3): ZOBGAL_RS17175 (WP_013994983.1, 210 aa), ZOBGAL_RS17180 (WP_013994984.1, 217 aa)
  (1) 2-[(2R,5Z)-2-carboxy-4-methylthiazol-5(2H)-ylidene]ethyl phosphate + 4-amino-2-methyl-5-(diphosphooxymethyl)pyrimidine + 2 H(+) = thiamine phosphate + CO2 + diphosphate. (2) 2-(2-carboxy-4-methylthiazol-5-yl)ethyl phosphate + 4-amino-2-methyl-5-(diphosphooxymethyl)pyrimidine + 2 H(+) = thiamine phosphate + CO2 + diphosphate. (3) 4-methyl-5-(2-phosphooxyethyl)-thiazole + 4-amino-2-methyl-5-(diphosphooxymethyl)pyrimidine + H(+) = thiamine phosphate + diphosphate
- ThiG, Thiazole synthase ThiGH, ThiG subunit (COG2022; EC 2.8.1.10): ZOBGAL_RS17185 (WP_013994985.1, 256 aa)
  [ThiS sulfur-carrier protein]-C-terminal-Gly-aminoethanethioate + 2-iminoacetate + 1-deoxy-D-xylulose 5-phosphate = [ThiS sulfur-carrier protein]-C-terminal Gly-Gly + 2-[(2R,5Z)-2-carboxy-4-methylthiazol-5(2H)-ylidene]ethyl phosphate + 2 H2O + H(+)
- ThiH, 2-iminoacetate synthase ThiH (COG1060; EC 4.1.99.19): ZOBGAL_RS17190 (WP_013994986.1, 368 aa)
  L-tyrosine + S-adenosyl-L-methionine + NADPH = 2-iminoacetate + 4-methylphenol + 5'-deoxyadenosine + L-methionine + NADP(+)
- ThiL, Thiamine monophosphate kinase (COG0611; EC 2.7.4.16): ZOBGAL_RS08685 (WP_013993197.1, 349 aa)
  thiamine phosphate + ATP = thiamine diphosphate + ADP
Not found in this genome: ThiI (COG0301), ThiM (COG2145), ThiN (COG1564), ThiR (COG1992)
